Menaquinone biosynthesis in Methanomassiliicoccales archaeon LGM-DZ1

Genome GCA_030168595.1 (Thermoplasmatota); 2 of 12 orthologous groups present.

- MenH, 2-succinyl-6-hydroxy-2,4-cyclohexadiene-1-carboxylate synthase (COG0596; EC 4.2.99.20): O8W32_00690 (WII09362.1, 379 aa), O8W32_01830 (WII09585.1, 260 aa)
  5-enolpyruvoyl-6-hydroxy-2-succinyl-cyclohex-3-ene-1-carboxylate = (1R,6R)-6-hydroxy-2-succinyl-cyclohexa-2,4-diene-1-carboxylate + pyruvate
- MenA, 1,4-dihydroxy-2-naphthoate polyprenyltransferase (COG1575; EC 2.5.1.74): O8W32_08330 (WII09168.1, 301 aa)
  an all-trans-polyprenyl diphosphate + 1,4-dihydroxy-2-naphthoate + H(+) = a 2-demethylmenaquinol + CO2 + diphosphate
Not found in this genome: MenF (COG1169), MenD (COG1165), MenC (COG1441), MenE/FadK (COG0318), MenB (COG0447), FadM (COG0824), MqnA (COG1427), Add (COG1816), MtnN (COG0775), MqnD (COG2107)
